Ribosome 50S subunit in Anaerolinea thermophila UNI-1

Genome GCF_000199675.1 (Chloroflexota); 33 of 33 orthologous groups present.

- RplA, Ribosomal protein L1 (COG0081): ANT_RS09510 (WP_013560300.1, 238 aa)
- RplB, Ribosomal protein L2 (COG0090): ANT_RS05030 (WP_013559432.1, 274 aa)
- RplC, Ribosomal protein L3 (COG0087): ANT_RS05015 (WP_231854327.1, 208 aa)
- RplD, Ribosomal protein L4 (COG0088): ANT_RS05020 (WP_013559430.1, 208 aa)
- RplE, Ribosomal protein L5 (COG0094): ANT_RS05075 (WP_013559441.1, 180 aa)
- RplF, Ribosomal protein L6P/L9E (COG0097): ANT_RS05090 (WP_013559444.1, 186 aa)
- RplI, Ribosomal protein L9 (COG0359): ANT_RS01915 (WP_013558814.1, 166 aa)
- RplJ, Ribosomal protein L10 (COG0244): ANT_RS09505 (WP_013560299.1, 175 aa)
- RplK, Ribosomal protein L11 (COG0080): ANT_RS09515 (WP_013560301.1, 141 aa)
- RplL, Ribosomal protein L7/L12 (COG0222): ANT_RS09500 (WP_013560298.1, 129 aa)
- RplM, Ribosomal protein L13 (COG0102): ANT_RS05160 (WP_013559459.1, 143 aa)
- RplN, Ribosomal protein L14 (COG0093): ANT_RS05065 (WP_013559439.1, 123 aa)
- RplO, Ribosomal protein L15 (COG0200): ANT_RS05110 (WP_013559448.1, 150 aa)
- RplP, Ribosomal protein L16/L10AE (COG0197): ANT_RS05050 (WP_013559436.1, 142 aa)
- RplQ, Ribosomal protein L17 (COG0203): ANT_RS05150 (WP_013559457.1, 125 aa)
- RplR, Ribosomal protein L18 (COG0256): ANT_RS05095 (WP_013559445.1, 121 aa)
- RplS, Ribosomal protein L19 (COG0335): ANT_RS02260 (WP_013558884.1, 115 aa)
- RplT, Ribosomal protein L20 (COG0292): ANT_RS00285 (WP_013558491.1, 116 aa)
- RplU, Ribosomal protein L21 (COG0261): ANT_RS12520 (WP_041455032.1, 105 aa)
- RplV, Ribosomal protein L22 (COG0091): ANT_RS05040 (WP_013559434.1, 113 aa)
- RplW, Ribosomal protein L23 (COG0089): ANT_RS05025 (WP_013559431.1, 99 aa)
- RplX, Ribosomal protein L24 (COG0198): ANT_RS05070 (WP_013559440.1, 110 aa)
- RplY, Ribosomal protein L25 (general stress protein Ctc) (COG1825): ANT_RS07405 (WP_013559889.1, 210 aa)
- RpmA, Ribosomal protein L27 (COG0211): ANT_RS12525 (WP_013560894.1, 91 aa)
- RpmB, Ribosomal protein L28 (COG0227): ANT_RS07630 (WP_013559933.1, 60 aa)
- RpmC, Ribosomal protein L29 (COG0255): ANT_RS05055 (WP_013559437.1, 69 aa)
- RpmD, Ribosomal protein L30/L7E (COG1841): ANT_RS05105 (WP_041455336.1, 58 aa)
- RpmE, Ribosomal protein L31 (COG0254): ANT_RS17145 (WP_013560895.1, 158 aa)
- RpmF, Ribosomal protein L32 (COG0333): ANT_RS17040 (WP_013560103.1, 62 aa)
- RpmG, Ribosomal protein L33 (COG0267): ANT_RS09535 (WP_231854347.1, 49 aa)
- RpmH, Ribosomal protein L34 (COG0230): ANT_RS11455 (WP_013560687.1, 57 aa)
- RpmI, Ribosomal protein L35 (COG0291): ANT_RS00290 (WP_013558492.1, 78 aa)
- RpmJ, Ribosomal protein L36 (COG0257): ANT_RS16960 (WP_013559452.1, 37 aa)
